Cell wall polysaccharide biosynthesis in Corynebacterium suranareeae

Class: Cell wall biogenesis. Proteins placed by automatic annotation (unreviewed entries).

Other members. Genes: aftA (N24_0304, A0A160PMN5)
